Regulon: MELO3C027289 targets (part 2 of 2)
Species: Cucumis melo
Database: PlantRegMap
Method: promoter scan with the factor's binding motif, no further support

Genes with the motif in their promoter, continued:
MELO3C003302 MELO3C019849 MELO3C003161 MELO3C004696 MELO3C024548 MELO3C009993 MELO3C000154 MELO3C017228 MELO3C011885 MELO3C021183 MELO3C002165 MELO3C025290 MELO3C005227 MELO3C024060 MELO3C011429 MELO3C000069 MELO3C006301 MELO3C003055 MELO3C022117 MELO3C021918 MELO3C021013 MELO3C012981 MELO3C012461 MELO3C013662 MELO3C027137
MELO3C012746 MELO3C022401 MELO3C020676 MELO3C010679 MELO3C014856 MELO3C025337 MELO3C005491 MELO3C023063 MELO3C024180 MELO3C001155 MELO3C001506 MELO3C018820 MELO3C025402 MELO3C010633 MELO3C011760 MELO3C009982 MELO3C005011 MELO3C009060 MELO3C018998 MELO3C006370 MELO3C019543 MELO3C026311 MELO3C005077 MELO3C024500 MELO3C019157
MELO3C019607 MELO3C004636 MELO3C026693 MELO3C008542 MELO3C002054 MELO3C001836 MELO3C021794 MELO3C000999 MELO3C016319 MELO3C012878 MELO3C010616 MELO3C001971 MELO3C014128 MELO3C015170 MELO3C012101 MELO3C005623 MELO3C009212 MELO3C005012 MELO3C005807 MELO3C007729 MELO3C016247 MELO3C004050 MELO3C019118 MELO3C009857 MELO3C010573
MELO3C016619 MELO3C013685 MELO3C024537 MELO3C018282 MELO3C016801 MELO3C002444 MELO3C001395 MELO3C025830 MELO3C003743 MELO3C017026 MELO3C022778 MELO3C001234 MELO3C011980 MELO3C017384 MELO3C020748 MELO3C002074 MELO3C012759 MELO3C001124 MELO3C004480 MELO3C015461 MELO3C010391 MELO3C023353 MELO3C005302 MELO3C001641 MELO3C020917
MELO3C000157 MELO3C026164 MELO3C009714 MELO3C001087 MELO3C023165 MELO3C014795 MELO3C004064 MELO3C014286 MELO3C017268 MELO3C013389 MELO3C022505 MELO3C001120 MELO3C004791 MELO3C008601 MELO3C020263 MELO3C025655 MELO3C002728 MELO3C010049 MELO3C006442 MELO3C002148 MELO3C022252 MELO3C020085 MELO3C019650 MELO3C008578 MELO3C001199
MELO3C007973 MELO3C024639 MELO3C013848 MELO3C006574 MELO3C019429 MELO3C023290 MELO3C021982 MELO3C004570 MELO3C008428 MELO3C024026 MELO3C012480 MELO3C019081 MELO3C005368 MELO3C001575 MELO3C020391 MELO3C008570 MELO3C006357 MELO3C005035 MELO3C021719 MELO3C019976 MELO3C021151 MELO3C014726 MELO3C008970 MELO3C005777 MELO3C025250
MELO3C025138 MELO3C003555 MELO3C016607 MELO3C019385 MELO3C026577 MELO3C003276 MELO3C007275 MELO3C001906 MELO3C012777 MELO3C014723 MELO3C000680 MELO3C004761 MELO3C018790 MELO3C009878 MELO3C027096 MELO3C004892 MELO3C011501 MELO3C000426 MELO3C017597 MELO3C005811 MELO3C016081 MELO3C022433 MELO3C000080 MELO3C000503 MELO3C000386
MELO3C000851 MELO3C003651 MELO3C000532 MELO3C025137 MELO3C014280 MELO3C018170 MELO3C024031 MELO3C006722 MELO3C015835 MELO3C011303 MELO3C016552 MELO3C011104 MELO3C018097 MELO3C016734 MELO3C023201 MELO3C011430 MELO3C021983 MELO3C012499 MELO3C016134 MELO3C010813 MELO3C019487 MELO3C001672 MELO3C022838 MELO3C024353 MELO3C022642
MELO3C010911 MELO3C013593 MELO3C001541 MELO3C010074 MELO3C013955 MELO3C019794 MELO3C011584 MELO3C019194 MELO3C006723 MELO3C014349 MELO3C006650 MELO3C022562 MELO3C002295 MELO3C006756 MELO3C027209 MELO3C007428 MELO3C025180 MELO3C004066 MELO3C025407 MELO3C027084 MELO3C008777 MELO3C015352 MELO3C001640 MELO3C016610 MELO3C016788
MELO3C005290 MELO3C004422 MELO3C018428 MELO3C010908 MELO3C016666 MELO3C004972 MELO3C003006 MELO3C024014 MELO3C025504 MELO3C026606 MELO3C025623 MELO3C012823 MELO3C010586 MELO3C021957 MELO3C017122 MELO3C007369 MELO3C001248 MELO3C022789 MELO3C008815 MELO3C018695 MELO3C001094 MELO3C021754 MELO3C026408 MELO3C019963 MELO3C001617
MELO3C026008 MELO3C002785 MELO3C001884 MELO3C026822 MELO3C014867 MELO3C004691 MELO3C012510 MELO3C019049 MELO3C002718 MELO3C020723 MELO3C025771 MELO3C003779 MELO3C023267 MELO3C001283 MELO3C019425 MELO3C024414 MELO3C000775 MELO3C024144 MELO3C006183 MELO3C014656 MELO3C003187 MELO3C025686 MELO3C017592 MELO3C021792 MELO3C011706
MELO3C013648 MELO3C024277 MELO3C006025 MELO3C015630 MELO3C015618 MELO3C027079 MELO3C022357 MELO3C014434 MELO3C027319 MELO3C015020 MELO3C025286 MELO3C004858 MELO3C009030 MELO3C006653 MELO3C020596 MELO3C024310 MELO3C016529 MELO3C003009 MELO3C005751 MELO3C007719 MELO3C018779 MELO3C009938 MELO3C006036 MELO3C000413 MELO3C005096
MELO3C003689 MELO3C020069 MELO3C006651 MELO3C013164 MELO3C023304 MELO3C002264 MELO3C013684 MELO3C006582 MELO3C026694 MELO3C019399 MELO3C018778 MELO3C026840 MELO3C021029 MELO3C021094 MELO3C000549 MELO3C008512 MELO3C019803 MELO3C026582 MELO3C016692 MELO3C019598 MELO3C004552 MELO3C008848 MELO3C012649 MELO3C017147 MELO3C009630
MELO3C001368 MELO3C004346 MELO3C005240 MELO3C017326 MELO3C013443 MELO3C026057 MELO3C018665 MELO3C017183 MELO3C022611 MELO3C022975 MELO3C015947 MELO3C026251 MELO3C003834 MELO3C018192 MELO3C006629 MELO3C027097 MELO3C003764 MELO3C012532 MELO3C013549 MELO3C026525 MELO3C024989 MELO3C006206 MELO3C009460 MELO3C011612 MELO3C003355
MELO3C012321 MELO3C001059 MELO3C026543 MELO3C001577 MELO3C005487 MELO3C012012 MELO3C004036 MELO3C013968 MELO3C023182 MELO3C017918 MELO3C019683 MELO3C019237 MELO3C006173 MELO3C021619 MELO3C007824 MELO3C019777 MELO3C020633 MELO3C007994 MELO3C010522 MELO3C003068 MELO3C001597 MELO3C026502 MELO3C011357 MELO3C016367 MELO3C010536
MELO3C024007 MELO3C017136 MELO3C014513 MELO3C007566 MELO3C000820 MELO3C017955 MELO3C024496 MELO3C020105 MELO3C013907 MELO3C023514 MELO3C006998 MELO3C020847 MELO3C002817 MELO3C001375 MELO3C019745 MELO3C008588 MELO3C020129 MELO3C003097 MELO3C009121 MELO3C023136 MELO3C009535 MELO3C005392 MELO3C024383 MELO3C020716 MELO3C021891
MELO3C024292 MELO3C025202 MELO3C012462 MELO3C006728 MELO3C017676 MELO3C004662 MELO3C021191 MELO3C012898 MELO3C005928 MELO3C009753 MELO3C013538 MELO3C013206 MELO3C025195 MELO3C023669 MELO3C005432 MELO3C014575 MELO3C013041 MELO3C012976 MELO3C020379 MELO3C000670 MELO3C013084 MELO3C025719 MELO3C002479 MELO3C000897 MELO3C000747
MELO3C019783 MELO3C009741 MELO3C000786 MELO3C018402 MELO3C003583 MELO3C011432 MELO3C001109 MELO3C014372 MELO3C017803 MELO3C005792 MELO3C005627 MELO3C000437 MELO3C012609 MELO3C001481 MELO3C001470 MELO3C026100 MELO3C000485 MELO3C006138 MELO3C004935 MELO3C001315 MELO3C016386 MELO3C024739 MELO3C006503 MELO3C010164 MELO3C004938
MELO3C025644 MELO3C012711 MELO3C003919 MELO3C021066 MELO3C000698 MELO3C025529 MELO3C007823 MELO3C000075 MELO3C025121 MELO3C017197 MELO3C026872 MELO3C013378 MELO3C018765 MELO3C002688 MELO3C014942 MELO3C020547 MELO3C025411 MELO3C008669 MELO3C006757 MELO3C027085 MELO3C007015 MELO3C023188 MELO3C006631 MELO3C003544 MELO3C000396
MELO3C025206 MELO3C004109 MELO3C002397 MELO3C016288 MELO3C016044 MELO3C010696 MELO3C016811 MELO3C003212 MELO3C020695 MELO3C008781 MELO3C001269 MELO3C012801 MELO3C001602 MELO3C025211 MELO3C006535 MELO3C006745 MELO3C000546 MELO3C013304 MELO3C023186 MELO3C012061 MELO3C009089 MELO3C007180 MELO3C021727 MELO3C016913 MELO3C020896
MELO3C012078 MELO3C020529 MELO3C022647 MELO3C019570 MELO3C018869 MELO3C004440 MELO3C019883 MELO3C024091 MELO3C020873 MELO3C023008 MELO3C022790 MELO3C011687 MELO3C001543 MELO3C009166 MELO3C021840 MELO3C001230 MELO3C022281 MELO3C006323 MELO3C002573 MELO3C021461 MELO3C002343 MELO3C006057 MELO3C026545 MELO3C018149 MELO3C014906
MELO3C001329 MELO3C022969 MELO3C015498 MELO3C007625 MELO3C012262 MELO3C026078 MELO3C019542 MELO3C025182 MELO3C025219 MELO3C013440 MELO3C015991 MELO3C003132 MELO3C000845 MELO3C021178 MELO3C023949 MELO3C025136 MELO3C020898 MELO3C022113 MELO3C013921 MELO3C003050 MELO3C024484 MELO3C020400 MELO3C014982 MELO3C025528 MELO3C018549
MELO3C024693 MELO3C001145 MELO3C016327 MELO3C005400 MELO3C009293 MELO3C018728 MELO3C026229 MELO3C021661 MELO3C005843 MELO3C016285 MELO3C000554 MELO3C020958 MELO3C006738 MELO3C019796 MELO3C011133 MELO3C004868 MELO3C010303 MELO3C017543 MELO3C000112 MELO3C012829 MELO3C009065 MELO3C017423 MELO3C024113 MELO3C005199 MELO3C008625
MELO3C010563 MELO3C009601 MELO3C005879 MELO3C023125 MELO3C011842 MELO3C004083 MELO3C017553 MELO3C011546 MELO3C015236 MELO3C024134 MELO3C017438 MELO3C022102 MELO3C011249 MELO3C025978 MELO3C019313 MELO3C012506 MELO3C016469 MELO3C023616 MELO3C011736 MELO3C024369 MELO3C011551 MELO3C023663 MELO3C012139 MELO3C021201 MELO3C008645
MELO3C021960 MELO3C017182 MELO3C001999 MELO3C021682 MELO3C020087 MELO3C019524 MELO3C001054 MELO3C010650 MELO3C001593 MELO3C006589 MELO3C019122 MELO3C010678 MELO3C022766 MELO3C023255 MELO3C016560 MELO3C022389 MELO3C001425 MELO3C006622 MELO3C025761 MELO3C001236 MELO3C024618 MELO3C003974 MELO3C014273 MELO3C021357 MELO3C023139
MELO3C001156 MELO3C010691 MELO3C004051 MELO3C020953 MELO3C022420 MELO3C015229 MELO3C003218 MELO3C013260 MELO3C018380 MELO3C017110 MELO3C003091 MELO3C023144 MELO3C015817 MELO3C006961 MELO3C017256 MELO3C001469 MELO3C012818 MELO3C023522 MELO3C005848 MELO3C003913 MELO3C012847 MELO3C002654 MELO3C014491 MELO3C024404 MELO3C022754
MELO3C026653 MELO3C026755 MELO3C005700 MELO3C008769 MELO3C004113 MELO3C026520 MELO3C011053 MELO3C001265 MELO3C023802 MELO3C005140 MELO3C025366 MELO3C016704 MELO3C019354 MELO3C019278 MELO3C018285 MELO3C024504 MELO3C023472 MELO3C023807 MELO3C000945 MELO3C009833 MELO3C015601 MELO3C020631 MELO3C021942 MELO3C020634 MELO3C016961
MELO3C026451 MELO3C023094 MELO3C021999 MELO3C024023 MELO3C009038 MELO3C005796 MELO3C012417 MELO3C018920 MELO3C023510 MELO3C019747 MELO3C019206 MELO3C011292 MELO3C021606 MELO3C012788 MELO3C026492 MELO3C016671 MELO3C015734 MELO3C002802 MELO3C008857 MELO3C018391 MELO3C017663 MELO3C000949 MELO3C001026 MELO3C021573 MELO3C001860
MELO3C006588 MELO3C002932 MELO3C002758 MELO3C018341 MELO3C016496 MELO3C000750 MELO3C026546 MELO3C016286 MELO3C008185 MELO3C013812 MELO3C010550 MELO3C018526 MELO3C016629 MELO3C025735 MELO3C001565 MELO3C014070 MELO3C002882 MELO3C025986 MELO3C016407 MELO3C021912 MELO3C023935 MELO3C001278 MELO3C000925 MELO3C023025 MELO3C014951
MELO3C011759 MELO3C020241 MELO3C019001 MELO3C021010 MELO3C003254 MELO3C003665 MELO3C024577 MELO3C017396 MELO3C011111 MELO3C007138 MELO3C023271 MELO3C002253 MELO3C027029 MELO3C024327 MELO3C003077 MELO3C009554 MELO3C002560 MELO3C009004 MELO3C024219 MELO3C013185 MELO3C023414 MELO3C003166 MELO3C026879 MELO3C001182 MELO3C023868
MELO3C001662 MELO3C004273 MELO3C024885 MELO3C009337 MELO3C006288 MELO3C011958 MELO3C027266 MELO3C008248 MELO3C012426 MELO3C026640 MELO3C010623 MELO3C027056 MELO3C016601 MELO3C018899 MELO3C019706 MELO3C007658 MELO3C000339 MELO3C009872 MELO3C009608 MELO3C021656 MELO3C026083 MELO3C003184 MELO3C011325 MELO3C012255 MELO3C010249
MELO3C017511 MELO3C007336 MELO3C004215 MELO3C026692 MELO3C012590 MELO3C017840 MELO3C004621 MELO3C019153 MELO3C023815 MELO3C020297 MELO3C017946 MELO3C003243 MELO3C004558 MELO3C011033 MELO3C001302 MELO3C001297 MELO3C027422 MELO3C001483 MELO3C016165 MELO3C016740 MELO3C026858 MELO3C009737 MELO3C017983 MELO3C018968 MELO3C014584
MELO3C001570 MELO3C001098 MELO3C001527 MELO3C013886 MELO3C000668 MELO3C013306 MELO3C010328 MELO3C005683 MELO3C017741 MELO3C010210 MELO3C007149 MELO3C009910 MELO3C000169 MELO3C001028 MELO3C019242 MELO3C001853 MELO3C001580 MELO3C020592 MELO3C006915 MELO3C020333 MELO3C018451 MELO3C005174 MELO3C007028 MELO3C012083 MELO3C013966
MELO3C022903 MELO3C008237 MELO3C024392 MELO3C006144 MELO3C027001 MELO3C002056 MELO3C016828 MELO3C007022 MELO3C017728 MELO3C008667 MELO3C023574 MELO3C014123 MELO3C001204 MELO3C009225 MELO3C027273 MELO3C021295 MELO3C021324 MELO3C005126 MELO3C013941 MELO3C004836 MELO3C026729 MELO3C004951 MELO3C001900 MELO3C001141 MELO3C014061
MELO3C016377 MELO3C014760 MELO3C014981 MELO3C006453 MELO3C009105 MELO3C015457 MELO3C023031 MELO3C027067 MELO3C001573 MELO3C025817 MELO3C019261 MELO3C023227 MELO3C012035 MELO3C001280 MELO3C016310 MELO3C003056 MELO3C025261 MELO3C018281 MELO3C011822 MELO3C006619 MELO3C015675 MELO3C026652 MELO3C006007 MELO3C022845 MELO3C008300
MELO3C024832 MELO3C025765 MELO3C019232 MELO3C001539 MELO3C001319 MELO3C009456 MELO3C025285 MELO3C022016 MELO3C026105 MELO3C003412 MELO3C009087 MELO3C000122 MELO3C008271 MELO3C019085 MELO3C018720 MELO3C011120 MELO3C020098 MELO3C007274 MELO3C024860 MELO3C005338 MELO3C022269 MELO3C025610 MELO3C009306 MELO3C011366 MELO3C017786
MELO3C001763 MELO3C005982 MELO3C004112 MELO3C007668 MELO3C027062 MELO3C026561 MELO3C003983 MELO3C014081 MELO3C023529 MELO3C019985 MELO3C009390 MELO3C001045 MELO3C014956 MELO3C014598 MELO3C013406 MELO3C017018 MELO3C018462 MELO3C006445 MELO3C015172 MELO3C026986 MELO3C023428 MELO3C013496 MELO3C025450 MELO3C006664 MELO3C005049
MELO3C019993 MELO3C020446 MELO3C004663 MELO3C017698 MELO3C013891 MELO3C025145 MELO3C027251 MELO3C006568 MELO3C021039 MELO3C009277 MELO3C022057 MELO3C010961 MELO3C001754 MELO3C012657 MELO3C003882 MELO3C007827 MELO3C013456 MELO3C008482 MELO3C012766 MELO3C004977 MELO3C017970 MELO3C015206 MELO3C012926 MELO3C009257 MELO3C017928
MELO3C025709 MELO3C001108 MELO3C020638 MELO3C021089 MELO3C010484 MELO3C001421 MELO3C007555 MELO3C007487 MELO3C026541 MELO3C011361 MELO3C022147 MELO3C019853 MELO3C011288 MELO3C017523 MELO3C011445 MELO3C005990 MELO3C004907 MELO3C026832 MELO3C023732 MELO3C005530 MELO3C026510 MELO3C008319 MELO3C016824 MELO3C003177 MELO3C015763
MELO3C020222 MELO3C001361 MELO3C026946 MELO3C003146 MELO3C021482 MELO3C001478 MELO3C005247 MELO3C013784 MELO3C021121 MELO3C027346 MELO3C002671 MELO3C002603 MELO3C007575 MELO3C022091 MELO3C011774 MELO3C002024 MELO3C025055 MELO3C018390 MELO3C013415 MELO3C020660 MELO3C005275 MELO3C017610 MELO3C007669 MELO3C013607 MELO3C019033
MELO3C017753 MELO3C024184 MELO3C000705 MELO3C026555 MELO3C022704 MELO3C011613 MELO3C002714 MELO3C021962 MELO3C010740 MELO3C015868 MELO3C004197 MELO3C024825 MELO3C018440 MELO3C008320 MELO3C004844 MELO3C008133 MELO3C005794 MELO3C017324 MELO3C006380 MELO3C018362 MELO3C010053 MELO3C017953 MELO3C005113 MELO3C010822 MELO3C019357
MELO3C005053 MELO3C009226 MELO3C000646 MELO3C012067 MELO3C021542 MELO3C009399 MELO3C013579 MELO3C011387 MELO3C019770 MELO3C023042 MELO3C010197 MELO3C026659 MELO3C001606 MELO3C006234 MELO3C021846 MELO3C003937 MELO3C015361 MELO3C018900 MELO3C001725 MELO3C014423 MELO3C001748 MELO3C008585 MELO3C000296 MELO3C003267 MELO3C013575
MELO3C017471 MELO3C025071 MELO3C020208 MELO3C003626 MELO3C003772 MELO3C012182 MELO3C025856 MELO3C001739 MELO3C025332 MELO3C027042 MELO3C009804 MELO3C011489 MELO3C021319 MELO3C004363 MELO3C007129 MELO3C004852 MELO3C004016 MELO3C006429 MELO3C025725 MELO3C005692 MELO3C006990 MELO3C011004 MELO3C024920 MELO3C013776 MELO3C001813
MELO3C019317 MELO3C019675 MELO3C020050 MELO3C026111 MELO3C022466 MELO3C001339 MELO3C005089 MELO3C022390 MELO3C011565 MELO3C018510 MELO3C013708 MELO3C027129 MELO3C006628 MELO3C002125 MELO3C011863 MELO3C016485 MELO3C012277 MELO3C000350 MELO3C022475 MELO3C018915 MELO3C026463 MELO3C008426 MELO3C014493 MELO3C020516 MELO3C024988
MELO3C004549 MELO3C013169 MELO3C016391 MELO3C018185 MELO3C022075 MELO3C004258 MELO3C022576 MELO3C005649 MELO3C013475 MELO3C003526 MELO3C012757 MELO3C012950 MELO3C011579 MELO3C019742 MELO3C010198 MELO3C025656 MELO3C010979 MELO3C016410 MELO3C001300 MELO3C010772 MELO3C027205 MELO3C012850 MELO3C001955 MELO3C025362 MELO3C024570
MELO3C000510 MELO3C004832 MELO3C016038 MELO3C011032 MELO3C022056 MELO3C006827 MELO3C003310 MELO3C009920 MELO3C000918 MELO3C014188 MELO3C010656 MELO3C017168 MELO3C004755 MELO3C006362 MELO3C001680 MELO3C011807 MELO3C009518 MELO3C016962 MELO3C008103 MELO3C022226 MELO3C025859 MELO3C026332 MELO3C015764 MELO3C004579 MELO3C018219
MELO3C012336 MELO3C001870 MELO3C002545 MELO3C010807 MELO3C015995 MELO3C018305 MELO3C007046 MELO3C009314 MELO3C021281 MELO3C018456 MELO3C008636 MELO3C019575 MELO3C026531 MELO3C013106 MELO3C008382 MELO3C004986 MELO3C020826 MELO3C015436 MELO3C006889 MELO3C023892 MELO3C001209 MELO3C001710 MELO3C007594 MELO3C025701 MELO3C022201
MELO3C014285 MELO3C019068 MELO3C020584 MELO3C023222 MELO3C000496 MELO3C004706 MELO3C021012 MELO3C027060 MELO3C001842 MELO3C007383 MELO3C001695 MELO3C011368 MELO3C003565 MELO3C009117 MELO3C017050 MELO3C011406 MELO3C019082 MELO3C020014 MELO3C014556 MELO3C018711 MELO3C016160 MELO3C006331 MELO3C012418 MELO3C010118 MELO3C019528
MELO3C005830 MELO3C025013 MELO3C020869 MELO3C012370 MELO3C010578 MELO3C013019 MELO3C016221 MELO3C023671 MELO3C021732 MELO3C001099 MELO3C005636 MELO3C004027 MELO3C019127 MELO3C000278 MELO3C007448 MELO3C000341 MELO3C018852 MELO3C002098 MELO3C025581 MELO3C008267 MELO3C025992 MELO3C002371 MELO3C016631 MELO3C022066 MELO3C004622
MELO3C008094 MELO3C011092 MELO3C019644 MELO3C016330 MELO3C008676 MELO3C022508 MELO3C003496 MELO3C008654 MELO3C017620 MELO3C011102 MELO3C016847 MELO3C019369 MELO3C022905 MELO3C005101 MELO3C007132 MELO3C007736 MELO3C007386 MELO3C001803 MELO3C023445 MELO3C002796 MELO3C001829 MELO3C012879 MELO3C018193 MELO3C012333 MELO3C009471
MELO3C002359 MELO3C011305 MELO3C023169 MELO3C014124 MELO3C018687 MELO3C003948 MELO3C026496 MELO3C006069 MELO3C027199 MELO3C025745 MELO3C006153 MELO3C018923 MELO3C002389 MELO3C009312 MELO3C015407 MELO3C026961 MELO3C017424 MELO3C002254 MELO3C022444 MELO3C007073 MELO3C013755 MELO3C009024 MELO3C023549 MELO3C024814 MELO3C021657
MELO3C026154 MELO3C013459 MELO3C026559 MELO3C018921 MELO3C001429 MELO3C001993 MELO3C004555 MELO3C013058 MELO3C010791 MELO3C024658 MELO3C026187 MELO3C012984 MELO3C009849 MELO3C014015 MELO3C015385 MELO3C007761 MELO3C024615 MELO3C017830 MELO3C000727 MELO3C004600 MELO3C025191 MELO3C019951 MELO3C001070 MELO3C015983 MELO3C010862
MELO3C000016 MELO3C026941 MELO3C002660 MELO3C020611 MELO3C025578 MELO3C022250 MELO3C023435 MELO3C006901 MELO3C021804 MELO3C004481 MELO3C018422 MELO3C021715 MELO3C004136 MELO3C001997 MELO3C010972 MELO3C011267 MELO3C010906 MELO3C005983 MELO3C012380 MELO3C004306 MELO3C018614 MELO3C010087 MELO3C014373 MELO3C005094 MELO3C019927
MELO3C011538 MELO3C001095 MELO3C005411 MELO3C009777 MELO3C002902 MELO3C005486 MELO3C023377 MELO3C012995 MELO3C003634 MELO3C011643 MELO3C023159 MELO3C011500 MELO3C021128 MELO3C014170 MELO3C024957 MELO3C025440 MELO3C019374 MELO3C023412 MELO3C010382 MELO3C020465 MELO3C014612 MELO3C024022 MELO3C012265 MELO3C015060 MELO3C011423
MELO3C025505 MELO3C000274 MELO3C024155 MELO3C025653 MELO3C020370 MELO3C020289 MELO3C016855 MELO3C001016 MELO3C009211 MELO3C013996 MELO3C026730 MELO3C019288 MELO3C016646 MELO3C021086 MELO3C026915 MELO3C000864 MELO3C011089 MELO3C009810 MELO3C010225 MELO3C008000 MELO3C001532 MELO3C007859 MELO3C003017 MELO3C020614 MELO3C001400
MELO3C000092 MELO3C022733 MELO3C003300 MELO3C024896 MELO3C020467 MELO3C006547 MELO3C004591 MELO3C013264 MELO3C009624 MELO3C000752 MELO3C001741 MELO3C022251 MELO3C012227 MELO3C000271 MELO3C020618 MELO3C010054 MELO3C021396 MELO3C007860 MELO3C018435 MELO3C009528 MELO3C021537 MELO3C012831 MELO3C005407 MELO3C007992 MELO3C019897
MELO3C000648 MELO3C021397 MELO3C018350 MELO3C008664 MELO3C013252 MELO3C001572 MELO3C002990 MELO3C013890 MELO3C021320 MELO3C003172 MELO3C017199 MELO3C023289 MELO3C013303 MELO3C006920 MELO3C006410 MELO3C022609 MELO3C010831 MELO3C027293 MELO3C017189 MELO3C000632 MELO3C002296 MELO3C011140 MELO3C022300 MELO3C010672 MELO3C022513
MELO3C007153 MELO3C001196 MELO3C023773 MELO3C001042 MELO3C017377 MELO3C007565 MELO3C023784 MELO3C004251 MELO3C005882 MELO3C001180 MELO3C024665
